Path2Models BMID000000141846: Biosynthesis of ansamycins
Organism: Coccidioides immitis (strain RS)
1 reaction and 1 gene.
The model assigns no subsystems; reactions are grouped by the KEGG pathway of their KEGG reaction, so a group may be only a fragment of its pathway. Arrows are two-way because the pipeline did not curate directions.

1. sedoheptulose-7-phosphate:D-glyceraldehyde-3-phosphate glycolaldehydetransferase (MNXR60191_i), EC 2.2.1.-, 2.2.1.1
   sedoheptulose 7-phosphate(2-) + 1-deoxy-1-imino-D-erythrose 4-phosphate <=> 3-amino-3-deoxy-D-fructose 6-phosphate + D-ribose 5-phosphate  (intracellular)
   Genes: CIMG_09601